Target: Scn7a
Organism: Mus musculus (translated from human by orthology)
Evidence: text mining, prediction, high-throughput screens or automatic expansion of pathway diagrams; not curated as such by hand
Identifier: B1AYL1
Protein name: Sodium channel protein type 7 subunit alpha

Text-mined or predicted regulation:
1. Transcription factors without a cited paper, each regulates transcription of Scn7a: Cebpa, Ctcf, Egr1, Fos, Foxa1, Gata2, Stat1, Tal1, Tfap2c [PAZAR, DoRothEA confidence D]; Sox2 [ARACNe-GTEx, PAZAR, DoRothEA confidence D]